One subsystem of Hypericibacter-adhaerens (paromita98/RECONSTRUCTION-OF-GENOME-SCALE-METABOLIC-MODEL), a genome-scale metabolic model of Hypericibacter adhaerens: 5 reactions.

1. salicylate,NADH:oxygen oxidoreductase (1-hydroxylating, decarboxylating), EC 1.14.13.1
   2 H+ + O2 + NADH + SALC -> H2O + CO2 + NAD + Catechol  (cytosol)
   KEGG R00818; MetaNetX MNXR106704

2. 1-hydroxy-2-naphthoate,NADH:oxygen oxidoreductase (2-hydroxylating, decarboxylating), EC 1.14.13.1
   2 H+ + O2 + NADH + 1-Hydroxy-2-naphthoate -> H2O + CO2 + NAD + 1,2-Naphthalenediol  (cytosol)
   KEGG R05632; MetaNetX MNXR109726

3. salicylate,NADH:oxygen oxidoreductase (1-hydroxylating,decarboxylating), EC 1.14.13.1
   2 H+ + O2 + NADH + 3-Methylsalicylate -> H2O + CO2 + NAD + 3-Methylcatechol  (cytosol)
   KEGG R06915; MetaNetX MNXR110640

4. salicylate,NADH:oxygen oxidoreductase (1-hydroxylating,decarboxylating), EC 1.14.13.1
   2 H+ + O2 + NADH + 4-Hydroxymethylsalicylate -> H2O + CO2 + NAD + 4-Hydroxymethylcatechol  (cytosol)
   KEGG R06936; MetaNetX MNXR110661

5. salicylate,NADH:oxygen oxidoreductase (1-hydroxylating,decarboxylating), EC 1.14.13.1
   2 H+ + O2 + NADH + m-Cresotic acid -> H2O + CO2 + NAD + 4-Methylcatechol  (cytosol)
   KEGG R06939; MetaNetX MNXR110664

Subsystem: salicylate degradation I